Urea degradation in Streptomyces acidicola

Class: Nitrogen metabolism. Proteins placed by automatic annotation (unreviewed entries).

Sub-pathway: CO(2) and NH(3) from urea (urease route)
Step 1 of 1: urease (EC 3.5.1.5). Genes: ureC (FPZ41_02905, A0A5N8WJG5), ureA (FPZ41_02910, A0A5N8WJI3), ureC (FPZ41_04360, A0A5N8WK73), ureA (FPZ41_04350, A0A5N8WK95), ureB (FPZ41_04355, A0A5N8WL66)
  urea + 2 H2O + H(+) = hydrogencarbonate + 2 NH4(+) [RHEA:20557]
